A KEGG organism pathway
Organism: Rathayibacter tritici (Prokaryotes > Bacteria > Actinomycetota > Rathayibacter)
Derived from the reference map by orthology, which does not show that the pathway is active here.
Only part of this genome's gene assignments is listed here.

Reaction sequence 1 (genes listed for only part of it):
1) L-Glutamate => 4-Aminobutanoate. Reaction R00261.
2) 4-Aminobutanoate <=> Succinate semialdehyde. 4-Aminobutanoate + 2-Oxoglutarate <=> Succinate semialdehyde + L-Glutamate (R01648, EC 2.6.1.19). Catalysed by 4-aminobutyrate aminotransferase / (S)-3-amino-2-methylpropionate transaminase / 5-aminovalerate transaminase: A6122_1702, A6122_1705.
3) Succinate semialdehyde => Succinate. Succinate semialdehyde + NAD+ + H2O <=> Succinate + NADH + H+ (R00713, EC 1.2.1.16). Catalysed by succinate-semialdehyde dehydrogenase / glutarate-semialdehyde dehydrogenase: A6122_2133. Alternatively: Succinate semialdehyde + NADP+ + H2O <=> Succinate + NADPH + H+ (R00714, EC 1.2.1.16, 1.2.1.79). Catalysed by succinate-semialdehyde dehydrogenase / glutarate-semialdehyde dehydrogenase: A6122_2133.

Further reactions:
  Acetyl-CoA <=> Acetoacetyl-CoA. 2 Acetyl-CoA <=> CoA + Acetoacetyl-CoA (R00238, EC 2.3.1.9). Catalysed by acetyl-CoA C-acetyltransferase: A6122_2000.
  (S)-3-Hydroxy-3-methylglutaryl-CoA => Acetoacetate + Acetyl-CoA. (S)-3-Hydroxy-3-methylglutaryl-CoA <=> Acetyl-CoA + Acetoacetate (R01360, EC 4.1.3.4). Catalysed by hydroxymethylglutaryl-CoA lyase: A6122_2754.
  Succinate <=> Fumarate. Quinone + Succinate <=> Hydroquinone + Fumarate (R02164, EC 1.3.5.1). Catalysed by succinate dehydrogenase flavoprotein subunit: A6122_1970; succinate dehydrogenase iron-sulfur subunit: A6122_1971; succinate dehydrogenase cytochrome b subunit: A6122_1968; succinate dehydrogenase membrane anchor subunit: A6122_1969.
  Pyruvate => (S)-2-Acetolactate. (S)-2-Acetolactate + CO2 <=> 2 Pyruvate (R00226, EC 2.2.1.6). Catalysed by acetolactate synthase I/II/III large subunit: A6122_0910, A6122_2780; acetolactate synthase I/III small subunit: A6122_0911.

Name of this pathway: Butanoate metabolism - Rathayibacter tritici
KEGG pathway rtn00650
Class: Metabolism > Carbohydrate metabolism
